RNA processing > pre-mRNA splicing > U1/U2/U4/U5-associated Sm accessory ribonucleoprotein complex > component Sm-D3
Zostera marina, MapMan bin assignment (PLAZA 5.0)

Identifier: 16.2.2.4
Parent bin: RNA processing > pre-mRNA splicing > U1/U2/U4/U5-associated Sm accessory ribonucleoprotein complex

Genes assigned to this bin (1):
- Zosma06g00980
